# Pentose phosphate pathway - Streptomyces hawaiiensis
KEGG pathway shaw00030
Organism: Streptomyces hawaiiensis (Prokaryotes > Bacteria > Actinomycetota > Streptomyces)
The steps and any description are KEGG's general ones. This genome's genes are matched to them by orthology.
Only part of this genome's gene assignments is listed here.
Class: Metabolism > Carbohydrate metabolism

The pentose phosphate pathway is a process of glucose turnover that produces NADPH as reducing equivalents and pentoses as essential parts of nucleotides. There are two different phases in the pathway. One is irreversible oxidative phase in which glucose-6P is converted to ribulose-5P by oxidative decarboxylation, and NADPH is generated. The other is reversible non-oxidative phase in which phosphorylated sugars are interconverted to generate xylulose-5P, ribulose-5P, and ribose-5P. Phosphoribosyl pyrophosphate (PRPP) formed from ribose-5P is an activated compound used in the biosynthesis of histidine and purine/pyrimidine nucleotides. This pathway map also shows the Entner-Doudoroff pathway where 6-P-gluconate is dehydrated and then cleaved into pyruvate and glyceraldehyde-3P.

Pentose phosphate pathway, oxidative phase, glucose-6P => ribulose-5P (module M00006, complete in this genome):
1. beta-D-Glucose 6-phosphate => D-Glucono-1,5-lactone 6-phosphate. beta-D-Glucose 6-phosphate + NADP+ <=> D-Glucono-1,5-lactone 6-phosphate + NADPH + H+ (R02736, EC 1.1.1.363, 1.1.1.49). Catalysed by glucose-6-phosphate 1-dehydrogenase: CEB94_10325. Alternatively: beta-D-Glucose 6-phosphate + NAD+ <=> D-Glucono-1,5-lactone 6-phosphate + NADH + H+ (R10907, EC 1.1.1.363). Catalysed by glucose-6-phosphate 1-dehydrogenase: CEB94_10325.
2. D-Glucono-1,5-lactone 6-phosphate => 6-Phospho-D-gluconate. D-Glucono-1,5-lactone 6-phosphate + H2O <=> 6-Phospho-D-gluconate (R02035, EC 3.1.1.31). Catalysed by 6-phosphogluconolactonase: pgl (CEB94_10335).
3. 6-Phospho-D-gluconate => D-Ribulose 5-phosphate. 6-Phospho-D-gluconate + NADP+ <=> D-Ribulose 5-phosphate + CO2 + NADPH + H+ (R01528, EC 1.1.1.44). Catalysed by 6-phosphogluconate dehydrogenase: gnd (CEB94_34960), CEB94_36425. Alternatively: 6-Phospho-D-gluconate + NAD+ <=> D-Ribulose 5-phosphate + CO2 + NADH + H+ (R10221, EC 1.1.1.343). Catalysed by 6-phosphogluconate dehydrogenase: gnd, CEB94_36425.

Pentose phosphate pathway, non-oxidative phase, fructose-6P => ribose-5P (module M00007, complete in this genome):
1. D-Fructose 6-phosphate + D-Glyceraldehyde 3-phosphate <=> D-Erythrose 4-phosphate + D-Xylulose 5-phosphate. Reaction R01067.
2. D-Erythrose 4-phosphate + D-Fructose 6-phosphate <=> Sedoheptulose 7-phosphate + D-Glyceraldehyde 3-phosphate. Sedoheptulose 7-phosphate + D-Glyceraldehyde 3-phosphate <=> D-Erythrose 4-phosphate + D-Fructose 6-phosphate (R08575, EC 2.2.1.2). Catalysed by transaldolase: tal (CEB94_10320), tal (CEB94_34980).
3. Sedoheptulose 7-phosphate + D-Glyceraldehyde 3-phosphate <=> D-Ribose 5-phosphate + D-Xylulose 5-phosphate. Reaction R01641.
4. D-Xylulose 5-phosphate <=> D-Ribulose 5-phosphate. D-Ribulose 5-phosphate <=> D-Xylulose 5-phosphate (R01529, EC 5.1.3.1). Catalysed by ribulose-phosphate 3-epimerase: rpe (CEB94_07640).
5. D-Ribulose 5-phosphate <=> D-Ribose 5-phosphate. D-Ribose 5-phosphate <=> D-Ribulose 5-phosphate (R01056, EC 5.3.1.6). Catalysed by ribose 5-phosphate isomerase B: CEB94_14175.

Further reactions:
* D-Fructose 1,6-bisphosphate <=> D-Glyceraldehyde 3-phosphate. D-Fructose 1,6-bisphosphate <=> Glycerone phosphate + D-Glyceraldehyde 3-phosphate (R01068, EC 4.1.2.13). Catalysed by fructose-bisphosphate aldolase, class II: CEB94_22000.
* D-Xylulose 5-phosphate => D-Glyceraldehyde 3-phosphate. D-Xylulose 5-phosphate + Orthophosphate <=> Acetyl phosphate + D-Glyceraldehyde 3-phosphate + H2O (R01621, EC 4.1.2.9). Catalysed by xylulose-5-phosphate/fructose-6-phosphate phosphoketolase: CEB94_06860.
* D-Fructose 1,6-bisphosphate => D-Fructose 6-phosphate. D-Fructose 1,6-bisphosphate + H2O <=> D-Fructose 6-phosphate + Orthophosphate (R00762, EC 3.1.3.11). Catalysed by fructose-1,6-bisphosphatase II: glpX (CEB94_26455).
* D-Gluconic acid => 6-Phospho-D-gluconate. ATP + D-Gluconic acid <=> ADP + 6-Phospho-D-gluconate (R01737, EC 2.7.1.12). Catalysed by gluconokinase: CEB94_08810.
* 2-Deoxy-D-ribose 5-phosphate <=> D-Glyceraldehyde 3-phosphate. 2-Deoxy-D-ribose 5-phosphate <=> D-Glyceraldehyde 3-phosphate + Acetaldehyde (R01066, EC 4.1.2.4). Catalysed by deoxyribose-phosphate aldolase: deoC (CEB94_25800).

Modules complete in this genome:
* Pentose phosphate pathway, oxidative phase, glucose-6P => ribulose-5P (M00006)
* Pentose phosphate pathway, non-oxidative phase, fructose-6P => ribose-5P (M00007)
